AT3G24120 targets
Arabidopsis thaliana, PlantRegMap

Family: G2-like
Product: Homeodomain-like superfamily protein
Method: promoter scan with the factor's binding motif, no further support

Genes with the motif in their promoter (315):
AT5G10970, BPC5, AT1G06137, AT3G27220, HAG1, AT3G49440, AT1G79529, AT5G20640, CSY1, AT1G30300, AT1G02210, PRR2, AT3G51890, CYP705A21, AT3G28695, AT5G35230, AT2G03030, AT5G51730, AT1G31090, AT5G65120, AT1G55360, CPK14, AT5G11250, AT3G45310, HTR12,
AT4G33100, AT3G47070, OTP43, AT1G53530, AT5G16590, CHX4, AT4G39810, AT1G32000, AT3G62540, URE, emb1796, CPK5, AT5G45560, AT5G09770, AT1G49640, AT1G48830, CAX9, AT1G53980, VHA-C3, AT2G32910, PYR1, AT2G19980, ESB1, AT3G46190, EMB2788,
MYC4, AT1G24380, ABCG19, OTP84, PLDALPHA2, FAP3, AT5G63380, AT4G23205, AT1G13410, AT3G06320, UBQ11, AT1G47330, AT5G62550, AT1G23350, AT5G39970, EICBP.B, AT4G02650, RABB1C, AT1G75640, AT5G53150, HMGB5, AT3G13857, VAP27-1, AT3G62550, SIGE,
VLN4, AT5G47660, PIRL9, AT1G20320, EMB2820, UBQ14, CPSF160, AT2G20930, AT2G33620, TET17, AT1G28750, AT2G05600, AT5G22480, AT5G45780, AT5G57580, AT1G72580, POP2, AT1G73340, AT4G09440, AT1G72590, AT3G13430, AT1G31910, CDKD1;3, CID6, EIF2 BETA,
UBP1B, AT4G35987, AT4G39590, AT3G52905, GLYI8, AT1G12310, AT4G33660, DUO3, CHX18, AT1G43005, TPR4, AT1G09300, AT4G22305, ATMG00880, AT2G13623, AT4G29710, AT4G20430, SIP1, NUDT4, RBL5, VCS, AT4G27050, MAN6, AT2G42660, AT4G09450,
AT3G09080, AT4G00315, AT1G16770, AT3G10585, AT2G27160, ORC2, AT5G04386, AT3G28190, AT4G13010, AT2G04930, AT1G58025, AT1G08900, AT3G07170, AT3G45570, AT5G56350, AT3G07080, ASE3, AT1G02870, AT5G27967, AT3G09340, AT4G32900, emb2411, AT3G09085, AT2G24670, AT5G25754,
EXO70B2, DXR, AT5G23930, AT1G80555, CHX16, NDT2, AT3G28700, SDG11, NPSN13, AT5G14920, AT4G30820, AT1G75280, AT3G51120, CB5-D, HMGA, SLP1, emb1129, AT1G09995, AT1G08845, AT1G47278, AT3G20230, AT4G37380, AT3G16610, MOS7, DPL1,
BGAL10, AT1G67780, HOL3, ABCI15, AT3G53630, AT2G21930, AT5G11370, AT4G17420, AT2G45245, AT2G24735, AT1G80550, AT2G24510, SR1, AT4G07950, AT5G49665, AT1G04300, AT5G10950, AT2G22580, AT3G56360, AT1G69550, AT2G29590, NDB1, COB, UBA 2, AT5G42895,
AT3G53402, AT4G10420, CLPX, AT2G45850, AT1G67360, CYP714A2, AT1G35183, AT3G18950, AT2G47895, DUF6, AT1G63610, AT5G64540, AT4G26950, AT3G08880, PUT2, AT3G10580, CLPS3, AT3G08870, AT1G48390, AtkdsA1, AT1G11700, AT2G21780, AT3G56350, NUDT2, AT1G06830,
AT1G05291, AT1G23890, AT4G10890, PAPS1, NIC1, AT3G22100, AT5G48775, AT4G32350, DHAR2, AT5G10605, AT2G17170, AT4G01570, Fes1A, AT1G30140, AT5G07330, AT3G63095, AT1G35400, AT1G30290, ACX2, SMO2-2, AT1G21010, REF4, AT5G51880, CYP96A10, PRA1.G1,
AT5G41560, AT3G05858, APM1, AT2G26940, RPL23AA, AT5G22120, AT1G55660, AT3G62960, GSA2, AT2G42910, AT1G18420, AT1G47300, AT5G43725, CYP96A8, AT5G12090, AT5G29624, AT1G18030, AT1G56540, AT1G16916, AT5G01670, NAC017, AT3G53400, RHA1B, AT2G07362, AT1G47920,
FTSH12, GIF2, EMB1075, AAC1, AT2G20760, AT1G26400, AT3G53360, AT5G43720, AT5G46000, AT4G03935, AT5G23155, MAG2, AT1G25375, AT3G47090, AT4G20095, AT3G48030, AT1G66360, AT3G16160, APRL4, AT3G49830, AT4G22265, AT1G48210, AT5G67540, AT1G64563, AT5G02660,
AGL43, AT5G14260, HMA2, AT1G75760, CHB3, AT5G51840, AT3G13770, AT1G30920, AT1G75060, AT1G79540, AT2G03300, AT5G48835, AT5G42430, AT2G30105, AT5G26731
